# Photosynthesis > photophosphorylation > photosystem II > photosynthetic acclimation > regulatory phosphorylation > protein kinase (STN7)

Organism: Gossypium hirsutum
Source: MapMan bin assignment (PLAZA 5.0)

Genes assigned to this bin (2):
- Gohir.A12G170300
- Gohir.D12G170600

Identifier: 1.1.1.5.1.1
Parent bin: Photosynthesis > photophosphorylation > photosystem II > photosynthetic acclimation > regulatory phosphorylation
